Organism: Arachis hypogaea

Inferred computationally, by protein orthology, from the curated rice pathway; names of forms and residue numbers follow that pathway's proteins.

Steps (the source gives no order):

Step 1: Expression of XXT1
Outputs: Homologues of XXT1
Location: cell wall
Where:
  Homologues of XXT1 = any of arahy.Tifrunner.gnm2.ann2.Ah11g424200, arahy.Tifrunner.gnm2.ann2.Ah04g129200

Step 2: Expression of FH1
Outputs: Homologues of FH1
Location: plasma membrane
Where:
  Homologues of FH1 = any of LOC112733591, LOC112733659, LOC112791555, LOC112797623, LOC112744322, LOC112726444

Step 3: Expression of AUX1
Outputs: Homologues of AUX1
Location: plasma membrane
Where:
  Homologues of AUX1 = any of LOC112765604, LOC112702414, LOC112715415, LOC112784258

Step 4: Expression of NOX3
Outputs: Homologues of NOX3
Location: plasma membrane
Where:
  Homologues of NOX3 = any of LOC112796834, LOC112742677

Step 5: Expression of ABIL2
Outputs: Homologues of PP2C-like
Location: cytosol
Where:
  Homologues of PP2C-like = any of arahy.Tifrunner.gnm2.ann2.Ah18g211100, LOC112790473, LOC112738297, LOC112696854, LOC112706347, LOC112766403, LOC112723663

Step 6: Expression of SAPK10
Outputs: Homologues of SnRK2-like
Location: cytosol
Where:
  Homologues of SnRK2-like = any of LOC112715520, arahy.Tifrunner.gnm2.ann2.Ah07g176600, LOC112720432, LOC112779146, arahy.Tifrunner.gnm2.ann2.Ah10g424000, arahy.Tifrunner.gnm2.ann2.Ah08g271100, LOC112748756, arahy.Tifrunner.gnm2.ann2.Ah18g346700, LOC112782779, LOC112783196, arahy.Tifrunner.gnm2.ann2.Ah01g002300

Members (32): LOC112696854, LOC112702414, LOC112706347, LOC112715415, LOC112715520, LOC112720432, LOC112723663, LOC112726444, LOC112733591, LOC112733659, LOC112738297, LOC112742677, LOC112744322, LOC112748756, LOC112765604, LOC112766403, LOC112779146, LOC112782779, LOC112783196, LOC112784258, LOC112790473, LOC112791555, LOC112796834, LOC112797623, arahy.Tifrunner.gnm2.ann2.Ah01g002300, arahy.Tifrunner.gnm2.ann2.Ah04g129200, arahy.Tifrunner.gnm2.ann2.Ah07g176600, arahy.Tifrunner.gnm2.ann2.Ah08g271100, arahy.Tifrunner.gnm2.ann2.Ah10g424000, arahy.Tifrunner.gnm2.ann2.Ah11g424200, arahy.Tifrunner.gnm2.ann2.Ah18g211100, arahy.Tifrunner.gnm2.ann2.Ah18g346700

Name of the pathway: Development of root hair
Plant Reactome R-AHY-9639861; GO: root hair cell development (GO:0080147)

Part of: Root structure development